KEGG_LARGE_SUBUNIT_RIBOSOMAL_PROTEIN_L14
Populus trichocarpa, PlantGSEA

large subunit ribosomal protein L14

Genes (2):
Potri.010G022800 Potri.013G140600
